Galactose metabolism in Heliomicrobium modesticaldum Ice1

Class: Carbohydrate metabolism. Proteins placed by automatic annotation (unreviewed entries).

Member: UDP-glucose 4-epimerase (EC 5.1.3.2). Genes: galE (HM1_1054, B0TIA0)
  UDP-alpha-D-glucose = UDP-alpha-D-galactose [RHEA:22168]
